Cardiolipin biosynthesis in Volvox carteri

Organism: Volvox carteri. PlantSEED functional roles with their genes and reactions; genes were assigned by protein similarity to curated Arabidopsis enzymes.

CDP-diacylglycerol--glycerol-3-phosphate 3-phosphatidyltransferase (EC 2.7.8.5)
  genes: Vocar20011466m, Vocar20014614m
  Glycerol-3-phosphate + CDP-1,2-dipalmitoylglycerol <=> CMP + H+ + 1,2-dipalmitoyl-phosphatidylglycerol-phosphate
  Glycerol-3-phosphate + CDP-1-18:1(9Z)-2-16:0-glycerol <=> CMP + H+ + phosphatidylglycerophosphate (1-18:1(9Z), 2-16:1)
Cardiolipin synthetase (EC 2.7.8.-)
  genes: Vocar20013527m
  CDPDIACYLGLYCEROL + L-1-PHOSPHATIDYL-GLYCEROL <=> CMP + H+ + CARDIOLIPIN

Class: Lipids

MetaCyc pathways covered: cardiolipin biosynthesis II